Pathway: Phosphatidylinositol signaling system - Papio anubis (olive baboon)
KEGG pathway panu04070
Organism: Papio anubis (olive baboon) (Eukaryotes > Animals > Mammals > Primates)
Projected from a reference pathway through KEGG orthologs, so not all of it need apply to this organism.
Class: Environmental Information Processing > Signal transduction

Reactions
- 1D-myo-Inositol 3-phosphate => myo-Inositol. 1D-myo-Inositol 3-phosphate + H2O <=> myo-Inositol + Orthophosphate (R01187, EC 3.1.3.25). Catalysed by myo-inositol-1(or 4)-monophosphatase: IMPA1 (101015964), IMPA2 (101019606).
- myo-Inositol + CDP-diacylglycerol => 1-Phosphatidyl-D-myo-inositol. CDP-diacylglycerol + myo-Inositol <=> CMP + 1-Phosphatidyl-D-myo-inositol (R01802, EC 2.7.8.11). Catalysed by CDP-diacylglycerol--inositol 3-phosphatidyltransferase: CDIPT (100998630).
- 1-Phosphatidyl-D-myo-inositol => 1,2-Diacyl-sn-glycerol + Inositol 1-phosphate. 1-Phosphatidyl-D-myo-inositol + H2O <=> Inositol 1-phosphate + 1,2-Diacyl-sn-glycerol (R03332, EC 3.1.4.11). Catalysed by phosphatidylinositol phospholipase C, gamma-1: PLCG1 (101012165); phosphatidylinositol phospholipase C, delta: PLCD1 (101007385), PLCD3 (101020894), PLCD4 (101025424), 116272888; phosphatidylinositol phospholipase C, beta: PLCB1 (100998763), PLCB4 (100999120), PLCB2 (101010000), PLCB3 (101012903); phosphatidylinositol phospholipase C, gamma-2: PLCG2 (101004091); phosphatidylinositol phospholipase C, epsilon: PLCE1 (101018828); phosphatidylinositol phospholipase C, zeta: PLCZ1 (100998995).
- Inositol 1-phosphate => myo-Inositol. Inositol 1-phosphate + H2O <=> myo-Inositol + Orthophosphate (R01185, EC 3.1.3.25). Catalysed by myo-inositol-1(or 4)-monophosphatase: IMPA1, IMPA2.
- 1,2-Diacyl-sn-glycerol => Phosphatidate. ATP + 1,2-Diacyl-sn-glycerol <=> ADP + Phosphatidate (R02240, EC 2.7.1.107). Catalysed by diacylglycerol kinase (ATP): DGKE (101003123), DGKI (101003595), DGKB (101004291), DGKD (101006466), DGKZ (101007381), DGKQ (101020377), DGKG (101020864), DGKA (101023550), DGKH (101024064), DGKK (101025294).
- Phosphatidate => CDP-diacylglycerol. CTP + Phosphatidate <=> Diphosphate + CDP-diacylglycerol (R01799, EC 2.7.7.41). Catalysed by phosphatidate cytidylyltransferase: CDS1 (101005242), CDS2 (101016221), 116273027.
- 1-Phosphatidyl-D-myo-inositol => 1-Phosphatidyl-1D-myo-inositol 4-phosphate. ATP + 1-Phosphatidyl-D-myo-inositol <=> ADP + 1-Phosphatidyl-1D-myo-inositol 4-phosphate (R03361, EC 2.7.1.67). Catalysed by phosphatidylinositol 4-kinase A: PI4KA (101018361); phosphatidylinositol 4-kinase type 2: PI4K2B (101013064), PI4K2A (101014434); phosphatidylinositol 4-kinase B: PI4KB (100137418).
- 1-Phosphatidyl-1D-myo-inositol 4-phosphate => 1-Phosphatidyl-D-myo-inositol 4,5-bisphosphate. ATP + 1-Phosphatidyl-1D-myo-inositol 4-phosphate <=> ADP + 1-Phosphatidyl-D-myo-inositol 4,5-bisphosphate (R03469, EC 2.7.1.68). Catalysed by 1-phosphatidylinositol-4-phosphate 5-kinase: PIP5K1A (100137415), PIP5K1B (101024648), 101026303.
- 1-Phosphatidyl-D-myo-inositol 4,5-bisphosphate => D-myo-Inositol 1,4,5-trisphosphate + 1,2-Diacyl-sn-glycerol. 1-Phosphatidyl-D-myo-inositol 4,5-bisphosphate + H2O <=> D-myo-Inositol 1,4,5-trisphosphate + 1,2-Diacyl-sn-glycerol (R03435, EC 3.1.4.11). Catalysed by phosphatidylinositol phospholipase C, gamma-1: PLCG1; phosphatidylinositol phospholipase C, delta: PLCD1, PLCD3, PLCD4, 116272888; phosphatidylinositol phospholipase C, beta: PLCB1, PLCB4, PLCB2, PLCB3; phosphatidylinositol phospholipase C, gamma-2: PLCG2; phosphatidylinositol phospholipase C, epsilon: PLCE1; phosphatidylinositol phospholipase C, zeta: PLCZ1.
- D-myo-Inositol 1,4,5-trisphosphate => 1D-myo-Inositol 1,4-bisphosphate. D-myo-Inositol 1,4,5-trisphosphate + H2O <=> 1D-myo-Inositol 1,4-bisphosphate + Orthophosphate (R03394, EC 3.1.3.56). Catalysed by inositol polyphosphate 5-phosphatase INPP5A: INPP5A (101015151).
- 1D-myo-Inositol 1,4-bisphosphate => myo-Inositol 4-phosphate. 1D-myo-Inositol 1,3,4-trisphosphate + H2O <=> D-myo-Inositol 3,4-bisphosphate + Orthophosphate (R03427, EC 3.1.3.57). Catalysed by inositol polyphosphate 1-phosphatase: INPP1 (101000049).
- myo-Inositol 4-phosphate => myo-Inositol. myo-Inositol 4-phosphate + H2O <=> myo-Inositol + Orthophosphate (R01186, EC 3.1.3.25). Catalysed by myo-inositol-1(or 4)-monophosphatase: IMPA1, IMPA2.
- D-myo-Inositol 1,4,5-trisphosphate => 1D-myo-Inositol 1,3,4,5-tetrakisphosphate. ATP + D-myo-Inositol 1,4,5-trisphosphate <=> ADP + 1D-myo-Inositol 1,3,4,5-tetrakisphosphate (R03433, EC 2.7.1.127). Catalysed by 1D-myo-inositol-triphosphate 3-kinase: ITPKA (100997232), ITPKC (100997445), ITPKB (101005892).
- 1D-myo-Inositol 1,3,4,5-tetrakisphosphate => 1D-myo-Inositol 1,3,4-trisphosphate. 1D-myo-Inositol 1,3,4,5-tetrakisphosphate + H2O <=> 1D-myo-Inositol 1,3,4-trisphosphate + Orthophosphate (R03430, EC 3.1.3.56). Catalysed by inositol polyphosphate 5-phosphatase INPP5A: INPP5A.
- 1D-myo-Inositol 1,3,4-trisphosphate => D-myo-Inositol 3,4-bisphosphate. 1D-myo-Inositol 1,4-bisphosphate + H2O <=> myo-Inositol 4-phosphate + Orthophosphate (R03393, EC 3.1.3.57). Catalysed by inositol polyphosphate 1-phosphatase: INPP1.
- 1D-myo-Inositol 1,3,4-trisphosphate => 1D-myo-Inositol 1,3,4,6-tetrakisphosphate. ATP + 1D-myo-Inositol 1,3,4-trisphosphate <=> ADP + 1D-myo-Inositol 1,3,4,6-tetrakisphosphate (R03429, EC 2.7.1.159). Catalysed by inositol-1,3,4-trisphosphate 5/6-kinase / inositol-tetrakisphosphate 1-kinase: ITPK1 (101022831).
- 1D-myo-Inositol 1,3,4,6-tetrakisphosphate => 1D-myo-Inositol 1,3,4,5,6-pentakisphosphate. ATP + 1D-myo-Inositol 1,3,4,6-tetrakisphosphate <=> ADP + 1D-myo-Inositol 1,3,4,5,6-pentakisphosphate (R03478, EC 2.7.1.140). Catalysed by inositol-polyphosphate multikinase: IPMK (101003525).
- 1D-myo-Inositol 1,3,4,5,6-pentakisphosphate => Phytic acid. Phytic acid + ADP <=> 1D-myo-Inositol 1,3,4,5,6-pentakisphosphate + ATP (R05202, EC 2.7.1.158). Catalysed by inositol-pentakisphosphate 2-kinase: IPPK (101004289).
- Phytic acid => 1-Diphosinositol pentakisphosphate. ATP + Phytic acid <=> ADP + 1-Diphosinositol pentakisphosphate (R05799, EC 2.7.4.24). Catalysed by inositol-hexakisphosphate/diphosphoinositol-pentakisphosphate 1-kinase: PPIP5K1 (100137581), PPIP5K2 (101027027).
- 1-Diphosinositol pentakisphosphate => 1D-myo-Inositol 1,5-bis(diphosphate) 2,3,4,6-tetrakisphosphate. ATP + 1-Diphosinositol pentakisphosphate <=> ADP + 1D-myo-Inositol 1,5-bis(diphosphate) 2,3,4,6-tetrakisphosphate (R10548, EC 2.7.4.21). Catalysed by inositol-hexakisphosphate 5-kinase: IP6K3 (101001978), IP6K2 (101008691), IP6K1 (101018993).
- Phytic acid => 5-PP-InsP5. ATP + Phytic acid <=> ADP + 5-PP-InsP5 (R09087, EC 2.7.4.21). Catalysed by inositol-hexakisphosphate 5-kinase: IP6K3, IP6K2, IP6K1.
- 5-PP-InsP5 => 1D-myo-Inositol 1,5-bis(diphosphate) 2,3,4,6-tetrakisphosphate. ATP + 5-PP-InsP5 <=> ADP + 1D-myo-Inositol 1,5-bis(diphosphate) 2,3,4,6-tetrakisphosphate (R08964, EC 2.7.4.24). Catalysed by inositol-hexakisphosphate/diphosphoinositol-pentakisphosphate 1-kinase: PPIP5K1, PPIP5K2.
- 1D-myo-Inositol 1,3,4-trisphosphate => D-myo-Inositol 1,3-bisphosphate. 1D-myo-Inositol 1,3,4-trisphosphate + H2O <=> D-myo-Inositol 1,3-bisphosphate + Orthophosphate (R10950, EC 3.1.3.66). Catalysed by inositol polyphosphate-4-phosphatase: INPP4B (101007295), INPP4A (101009927).
- D-myo-Inositol 1,3-bisphosphate => Inositol 1-phosphate. D-myo-Inositol 1,3-bisphosphate + H2O <=> Inositol 1-phosphate + Orthophosphate (R03330, EC 3.1.3.64). Catalysed by myotubularin: MTM1 (101017855).
- 1D-myo-Inositol 1,3,4,5-tetrakisphosphate => 1D-myo-Inositol 1,3,4,5,6-pentakisphosphate. ATP + 1D-myo-Inositol 1,3,4,5-tetrakisphosphate <=> ADP + 1D-myo-Inositol 1,3,4,5,6-pentakisphosphate (R10953, EC 2.7.1.151). Catalysed by inositol-polyphosphate multikinase: IPMK.
- D-myo-Inositol 1,4,5-trisphosphate => 1D-myo-Inositol 1,4,5,6-tetrakisphosphate. ATP + D-myo-Inositol 1,4,5-trisphosphate <=> ADP + 1D-myo-Inositol 1,4,5,6-tetrakisphosphate (R05800, EC 2.7.1.151). Catalysed by inositol-polyphosphate multikinase: IPMK.
- 1D-myo-Inositol 1,4,5,6-tetrakisphosphate => 1D-myo-Inositol 1,3,4,5,6-pentakisphosphate. ATP + 1D-myo-Inositol 1,4,5,6-tetrakisphosphate <=> ADP + 1D-myo-Inositol 1,3,4,5,6-pentakisphosphate (R05801, EC 2.7.1.151). Catalysed by inositol-polyphosphate multikinase: IPMK.
- 1-Phosphatidyl-D-myo-inositol 4,5-bisphosphate => 1-Phosphatidyl-1D-myo-inositol 4-phosphate. 1-Phosphatidyl-D-myo-inositol 4,5-bisphosphate + H2O <=> 1-Phosphatidyl-1D-myo-inositol 4-phosphate + Orthophosphate (R04404, EC 3.1.3.36). Catalysed by inositol polyphosphate 5-phosphatase INPP5B/F: OCRL (101001185), INPP5B (101023073); inositol polyphosphate 5-phosphatase INPP5E: INPP5E (101025577); synaptojanin: SYNJ1 (100137543), SYNJ2 (101024196).
- 1-Phosphatidyl-1D-myo-inositol 4-phosphate => 1-Phosphatidyl-1D-myo-inositol 3,4-bisphosphate. ATP + 1-Phosphatidyl-1D-myo-inositol 4-phosphate <=> ADP + 1-Phosphatidyl-1D-myo-inositol 3,4-bisphosphate (R05795, EC 2.7.1.154). Catalysed by phosphatidylinositol-4-phosphate 3-kinase: PIK3C2G (100998432), PIK3C2A (101013656), PIK3C2B (101015413); phosphoinositide-3-kinase regulatory subunit alpha/beta/delta: PIK3R1 (100510873), PIK3R3 (101002971), PIK3R2 (101009981).
- 1-Phosphatidyl-1D-myo-inositol 3,4-bisphosphate => 1-Phosphatidyl-1D-myo-inositol 3-phosphate. D-myo-Inositol 3,4-bisphosphate + H2O <=> 1D-myo-Inositol 3-phosphate + Orthophosphate (R04372, EC 3.1.3.66). Catalysed by inositol polyphosphate-4-phosphatase: INPP4B, INPP4A.
- 1-Phosphatidyl-1D-myo-inositol 3-phosphate => 1-Phosphatidyl-D-myo-inositol. 1-Phosphatidyl-1D-myo-inositol 3-phosphate + H2O <=> 1-Phosphatidyl-D-myo-inositol + Orthophosphate (R03363, EC 3.1.3.64, 3.1.3.67). Catalysed by myotubularin: MTM1; phosphatidylinositol-3,4,5-trisphosphate 3-phosphatase and dual-specificity protein phosphatase PTEN: PTEN (101016586).
- 1-Phosphatidyl-D-myo-inositol => 1-Phosphatidyl-1D-myo-inositol 3-phosphate. ATP + 1-Phosphatidyl-D-myo-inositol <=> ADP + 1-Phosphatidyl-1D-myo-inositol 3-phosphate (R03362, EC 2.7.1.137, 2.7.1.154). Catalysed by phosphatidylinositol 3-kinase: PIK3C3 (101022653); phosphatidylinositol-4-phosphate 3-kinase: PIK3C2G, PIK3C2A, PIK3C2B; phosphoinositide-3-kinase regulatory subunit alpha/beta/delta: PIK3R1, PIK3R3, PIK3R2.
- 1-Phosphatidyl-1D-myo-inositol 3-phosphate => 1-Phosphatidyl-1D-myo-inositol 3,5-bisphosphate. ATP + 1-Phosphatidyl-1D-myo-inositol 3-phosphate <=> ADP + 1-Phosphatidyl-1D-myo-inositol 3,5-bisphosphate (R05802, EC 2.7.1.150). Catalysed by 1-phosphatidylinositol-3-phosphate 5-kinase: PIKFYVE (101019788).
- 1-Phosphatidyl-1D-myo-inositol 3,5-bisphosphate => 1-Phosphatidyl-1D-myo-inositol 5-phosphate. 1-Phosphatidyl-1D-myo-inositol 3,5-bisphosphate + H2O <=> 1-Phosphatidyl-1D-myo-inositol 5-phosphate + Orthophosphate (R10928, EC 3.1.3.95). Catalysed by myotubularin: MTM1; myotubularin-related protein 1/2: MTMR2 (101016375), MTMR1 (101018224); myotubularin-related protein 3/4: MTMR3 (101000183), MTMR4 (101015215); myotubularin-related protein 6/7/8: MTMR7 (101007815), MTMR8 (101009433), MTMR6 (101021849); myotubularin-related protein 14: MTMR14 (101004740).
- 1-Phosphatidyl-1D-myo-inositol 5-phosphate => 1-Phosphatidyl-D-myo-inositol 4,5-bisphosphate. ATP + 1-Phosphatidyl-1D-myo-inositol 5-phosphate <=> ADP + 1-Phosphatidyl-D-myo-inositol 4,5-bisphosphate (R05803, EC 2.7.1.149). Catalysed by 1-phosphatidylinositol-5-phosphate 4-kinase: PIP4K2A (100997256), PIP4K2C (101002858), PIP4K2B (101022642).
- 1-Phosphatidyl-D-myo-inositol 4,5-bisphosphate => Phosphatidylinositol-3,4,5-trisphosphate. ATP + 1-Phosphatidyl-D-myo-inositol 4,5-bisphosphate <=> ADP + Phosphatidylinositol-3,4,5-trisphosphate (R04545, EC 2.7.1.153). Catalysed by phosphatidylinositol-4,5-bisphosphate 3-kinase catalytic subunit alpha/beta/delta: PIK3CD (101002278), PIK3CA (101004976), PIK3CB (101008699); phosphoinositide-3-kinase regulatory subunit alpha/beta/delta: PIK3R1, PIK3R3, PIK3R2.
- Phosphatidylinositol-3,4,5-trisphosphate => 1-Phosphatidyl-D-myo-inositol 4,5-bisphosphate. Phosphatidylinositol-3,4,5-trisphosphate + H2O <=> 1-Phosphatidyl-D-myo-inositol 4,5-bisphosphate + Orthophosphate (R04513, EC 3.1.3.67). Catalysed by phosphatidylinositol-3,4,5-trisphosphate 3-phosphatase and dual-specificity protein phosphatase PTEN: PTEN.
- 1-Phosphatidyl-D-myo-inositol 4,5-bisphosphate => 1-Phosphatidyl-1D-myo-inositol 5-phosphate. 1-Phosphatidyl-D-myo-inositol 4,5-bisphosphate + H2O <=> 1-Phosphatidyl-1D-myo-inositol 5-phosphate + Orthophosphate (R08981, EC 3.1.3.78). Catalysed by phosphatidylinositol-4,5-bisphosphate 4-phosphatase: PIP4P1 (101001652), PIP4P2 (101009781).
- Phosphatidylinositol-3,4,5-trisphosphate => 1-Phosphatidyl-1D-myo-inositol 3,4-bisphosphate. Phosphatidylinositol-3,4,5-trisphosphate + H2O <=> 1-Phosphatidyl-1D-myo-inositol 3,4-bisphosphate + Orthophosphate (R09827, EC 3.1.3.36, 3.1.3.86). Catalysed by inositol polyphosphate 5-phosphatase INPP5B/F: OCRL, INPP5B; phosphatidylinositol-3,4,5-trisphosphate 5-phosphatase 1: INPP5D (101007141); phosphatidylinositol-3,4,5-trisphosphate 5-phosphatase 2: INPPL1 (101001954); inositol polyphosphate 5-phosphatase INPP5E: INPP5E; synaptojanin: SYNJ1, SYNJ2.
- 1-Phosphatidyl-1D-myo-inositol 3,4-bisphosphate => 1-Phosphatidyl-1D-myo-inositol 4-phosphate. 1-Phosphatidyl-1D-myo-inositol 3,4-bisphosphate + H2O <=> 1-Phosphatidyl-1D-myo-inositol 4-phosphate + Orthophosphate (R06875, EC 3.1.3.64). Catalysed by myotubularin: MTM1.
- 1-Phosphatidyl-1D-myo-inositol 4-phosphate => 1,2-Diacyl-sn-glycerol + 1D-myo-Inositol 1,4-bisphosphate. 1-Phosphatidyl-1D-myo-inositol 4-phosphate + H2O <=> 1D-myo-Inositol 1,4-bisphosphate + 1,2-Diacyl-sn-glycerol (R10952, EC 3.1.4.11). Catalysed by phosphatidylinositol phospholipase C, gamma-1: PLCG1; phosphatidylinositol phospholipase C, delta: PLCD1, PLCD3, PLCD4, 116272888; phosphatidylinositol phospholipase C, beta: PLCB1, PLCB4, PLCB2, PLCB3; phosphatidylinositol phospholipase C, gamma-2: PLCG2; phosphatidylinositol phospholipase C, epsilon: PLCE1; phosphatidylinositol phospholipase C, zeta: PLCZ1.
- 1-Phosphatidyl-1D-myo-inositol 4-phosphate => 1-Phosphatidyl-D-myo-inositol. 1-Phosphatidyl-1D-myo-inositol 4-phosphate + H2O <=> 1-Phosphatidyl-D-myo-inositol + Orthophosphate (R11680, EC 3.1.3.-). Catalysed by phosphatidylinositol 4-phosphatase: 101012911, SACM1L (116273780); phosphatidylinositol 4-phosphatase: INPP5F (100997839).
- 1-Phosphatidyl-D-myo-inositol => 1-Phosphatidyl-1D-myo-inositol 5-phosphate. ATP + 1-Phosphatidyl-D-myo-inositol <=> ADP + 1-Phosphatidyl-1D-myo-inositol 5-phosphate (R10951, EC 2.7.1.150). Catalysed by 1-phosphatidylinositol-3-phosphate 5-kinase: PIKFYVE.

Other genes on the map
- CALM2 (100997036): calmodulin-2 [K02183]
- CALML5 (100997835): calmodulin-like protein 5 [K02183]
- CALML3 (100998530): calmodulin-like protein 3 [K02183]
- CALM1 (101007101): calmodulin-1 isoform X1 [K02183]
- CALM3 (101011767): calmodulin-3 isoform X2 [K02183]
- CALML6 (101017532): calmodulin-like protein 6 [K02183]
- CALML4 (101019754): LOW QUALITY PROTEIN: calmodulin-like protein 4 [K02183]
- PRKCA (101016532): protein kinase C alpha type isoform X4 [K02677; EC 2.7.11.13]
- ITPR1 (101017317): inositol 1,4,5-trisphosphate receptor type 1 isoform X1 [K04958]
- ITPR2 (101023200): inositol 1,4,5-trisphosphate receptor type 2 isoform X1 [K04959]
- ITPR3 (101001272): inositol 1,4,5-trisphosphate receptor type 3 isoform X1 [K04960]
- BPNT2 (101000052): Golgi-resident adenosine 3',5'-bisphosphate 3'-phosphatase [K15759; EC 3.1.3.7]
- PRKCB (101009865): protein kinase C beta type isoform X1 [K19662; EC 2.7.11.13]
- PRKCG (100137333): protein kinase C gamma type [K19663; EC 2.7.11.13]
